4 hydroxyphenylacetate catabolism in Tenacibaculum dicentrarchi AY7486TD
Subsystem of EMBL GEMs Tenacibaculum dicentrarchi AY7486TD, a genome-scale metabolic model of Tenacibaculum dicentrarchi AY7486TD. It holds 6 reactions and 2 genes.
The model file names no subsystems; reactions are grouped by the subsystem or pathway that their identifiers have in BiGG, VMH, KEGG or MetaCyc, so a group may be only a fragment of its pathway.

1. 4 hydroxyphenylacetate 3 monooxygenase FADH2 (4HOXPACMOF), EC 1.14.14.9
   FADH2 + O2 + 4-Hydroxyphenylacetate => FAD + H2O + 3-4-Dihydroxyphenylacetate  (cytosol)
   Genes: WP_058886234.1

2. 3 4 dihydroxyphenylacetate 2 3 dioxygenase (DHPDO), EC 1.13.11.15
   O2 + 3-4-Dihydroxyphenylacetate => H+ + 2-Hydroxy-5-carboxymethylmuconate-Semialdehyde  (cytosol)

3. 5 carboxymethyl 2 hydroxymuconate delta isomerase (CMHMI), EC 5.3.3.10
   5-Carboxymethyl-2-hydroxymuconate => 5-Carboxy-2-oxohept-3-enedioate  (cytosol)

4. 5 carboxy 2 oxohept 3 enedioate decarboxylation (OPTCCL)
   H+ + 5-Carboxy-2-oxohept-3-enedioate => CO2 + 2-Hydroxyhepta-2-4-dienedioate  (cytosol)
   Genes: WP_058884601.1

5. 2hh24dd hydratase (2HH24DDH)
   H2O + 2-Hydroxyhepta-2-4-dienedioate => 4-Hydroxy-2-ketopimelate  (cytosol)

6. 4h2kpi Lyase (4H2KPILY), EC 4.1.2.52
   4-Hydroxy-2-ketopimelate => Pyruvate + Succinic semialdehyde  (cytosol)